# Lipid metabolism > glycerolipid biosynthesis > phosphatidylethanolamine > mitochondrial phosphatidylserine decarboxylation pathway

Organism: Beta vulgaris
Source: MapMan bin assignment (PLAZA 5.0)

Lipid metabolism > glycerolipid biosynthesis > phosphatidylethanolamine > mitochondrial phosphatidylserine decarboxylation pathway > phosphatidylserine-transfer-dependent route (2):
EL10Ac2g03813, EL10Ac4g10299

Lipid metabolism > glycerolipid biosynthesis > phosphatidylethanolamine > mitochondrial phosphatidylserine decarboxylation pathway > membrane juxtaposition-dependent route (3):
EL10Ac1g00135, EL10Ac4g10071, EL10Ac6g15063

Lipid metabolism > glycerolipid biosynthesis > phosphatidylethanolamine > mitochondrial phosphatidylserine decarboxylation pathway > phosphatidylserine decarboxylase (1):
EL10Ac5g12377

Identifier: 5.2.4.3
Parent bin: Lipid metabolism > glycerolipid biosynthesis > phosphatidylethanolamine
Child terms with annotated genes: Lipid metabolism > glycerolipid biosynthesis > phosphatidylethanolamine > mitochondrial phosphatidylserine decarboxylation pathway > phosphatidylserine-transfer-dependent route (2); Lipid metabolism > glycerolipid biosynthesis > phosphatidylethanolamine > mitochondrial phosphatidylserine decarboxylation pathway > membrane juxtaposition-dependent route (3); Lipid metabolism > glycerolipid biosynthesis > phosphatidylethanolamine > mitochondrial phosphatidylserine decarboxylation pathway > phosphatidylserine decarboxylase (1)
